Organism: Celeribacter persicus. Proteins placed by automatic annotation (unreviewed entries).

Sub-pathway: L-histidine from 5-phospho-alpha-D-ribose 1-diphosphate
Step 1 of 9: ATP phosphoribosyltransferase (EC 2.4.2.17). Genes: C8N42_109128 (A0A2T5HGV3)
  1-(5-phospho-beta-D-ribosyl)-ATP + diphosphate = 5-phospho-alpha-D-ribose 1-diphosphate + ATP [RHEA:18473]
Step 2 of 9: phosphoribosyl-ATP diphosphatase (EC 3.6.1.31). Genes: hisE (C8N42_108114, A0A2T5HIC7)
  1-(5-phospho-beta-D-ribosyl)-ATP + H2O = 1-(5-phospho-beta-D-ribosyl)-5'-AMP + diphosphate + H(+) [RHEA:22828]
Step 3 of 9: phosphoribosyl-AMP cyclohydrolase (EC 3.5.4.19); phosphoribosyl-ATP diphosphatase (EC 3.6.1.31). Genes: hisI (C8N42_11612, A0A2T5H8V4)
  1-(5-phospho-beta-D-ribosyl)-5'-AMP + H2O = 1-(5-phospho-beta-D-ribosyl)-5-[(5-phospho-beta-D-ribosylamino)methylideneamino]imidazole-4-carboxamide [RHEA:20049]
  1-(5-phospho-beta-D-ribosyl)-ATP + H2O = 1-(5-phospho-beta-D-ribosyl)-5'-AMP + diphosphate + H(+) [RHEA:22828]
Step 4 of 9: 1-(5-phosphoribosyl)-5-[(5-phosphoribosylamino)methylideneamino]imidazole-4-carboxamide isomerase (EC 5.3.1.16). Genes: hisA (C8N42_108116, A0A2T5HIE0)
  1-(5-phospho-beta-D-ribosyl)-5-[(5-phospho-beta-D-ribosylamino)methylideneamino]imidazole-4-carboxamide = 5-[(5-phospho-1-deoxy-D-ribulos-1-ylimino)methylamino]-1-(5-phospho-beta-D-ribosyl)imidazole-4-carboxamide [RHEA:15469]
Step 5 of 9: imidazole glycerol-phosphate synthase (EC 4.3.2.10). Genes: hisF (C8N42_108115, A0A2T5HIG3)
  5-[(5-phospho-1-deoxy-D-ribulos-1-ylimino)methylamino]-1-(5-phospho-beta-D-ribosyl)imidazole-4-carboxamide + L-glutamine = D-erythro-1-(imidazol-4-yl)glycerol 3-phosphate + 5-amino-1-(5-phospho-beta-D-ribosyl)imidazole-4-carboxamide + L-glutamate + H(+) [RHEA:24793]
Step 5 of 9: imidazole glycerol-phosphate synthase (EC 4.3.2.10); glutaminase (EC 3.5.1.2). Genes: hisH (C8N42_108118, A0A2T5HID3)
  5-[(5-phospho-1-deoxy-D-ribulos-1-ylimino)methylamino]-1-(5-phospho-beta-D-ribosyl)imidazole-4-carboxamide + L-glutamine = D-erythro-1-(imidazol-4-yl)glycerol 3-phosphate + 5-amino-1-(5-phospho-beta-D-ribosyl)imidazole-4-carboxamide + L-glutamate + H(+) [RHEA:24793]
  L-glutamine + H2O = L-glutamate + NH4(+) [RHEA:15889]
Step 6 of 9: imidazoleglycerol-phosphate dehydratase (EC 4.2.1.19). Genes: hisB (C8N42_108119, A0A2T5HIE2)
  D-erythro-1-(imidazol-4-yl)glycerol 3-phosphate = 3-(imidazol-4-yl)-2-oxopropyl phosphate + H2O [RHEA:11040]
Step 7 of 9: histidinol-phosphate transaminase (EC 2.6.1.9). Genes: hisC (C8N42_11849, A0A2T5H7L3), hisC (C8N42_101411, A0A2T5HW93)
  L-histidinol phosphate + 2-oxoglutarate = 3-(imidazol-4-yl)-2-oxopropyl phosphate + L-glutamate [RHEA:23744]
Step 8 of 9: histidinol-phosphatase (EC 3.1.3.15). Genes: C8N42_10128 (A0A2T5HV85)
  L-histidinol phosphate + H2O = L-histidinol + phosphate [RHEA:14465]
Step 9 of 9: histidinol dehydrogenase (EC 1.1.1.23). Genes: hisD (C8N42_101246, A0A2T5HVV2)
  L-histidinol + 2 NAD(+) + H2O = L-histidine + 2 NADH + 3 H(+) [RHEA:20641]

Pathway: L-histidine biosynthesis (amino-acid biosynthesis) in Celeribacter persicus.
